L-isoleucine biosynthesis in Peptacetobacter hiranonis DSM 13275

Class: Amino-acid biosynthesis. Proteins placed by automatic annotation (unreviewed entries).

Sub-pathway: L-isoleucine from 2-oxobutanoate
Step 1 of 4: acetolactate synthase (EC 2.2.1.6). Genes: ilvN (CLOHIR_01817, B6G111), ilvB (CLOHIR_01820, B6G114)
  2 pyruvate + H(+) = (2S)-2-acetolactate + CO2 [RHEA:25249]
Step 2 of 4: ketol-acid reductoisomerase (NADP(+)) (EC 1.1.1.86); ketol-acid reductoisomerase [NAD(P)(+)] (EC 1.1.1.383). Genes: ilvC (CLOHIR_01818, B6G112)
  (2R)-2,3-dihydroxy-3-methylbutanoate + NADP(+) = (2S)-2-acetolactate + NADPH + H(+) [RHEA:22068]
  (2R,3R)-2,3-dihydroxy-3-methylpentanoate + NADP(+) = (S)-2-ethyl-2-hydroxy-3-oxobutanoate + NADPH + H(+) [RHEA:13493]
Step 3 of 4: dihydroxy-acid dehydratase (EC 4.2.1.9). Genes: ilvD (CLOHIR_01819, B6G113)
  (2R)-2,3-dihydroxy-3-methylbutanoate = 3-methyl-2-oxobutanoate + H2O [RHEA:24809]
  (2R,3R)-2,3-dihydroxy-3-methylpentanoate = (S)-3-methyl-2-oxopentanoate + H2O [RHEA:27694]
